Isopentenyl diphosphate biosynthesis via mevalonate pathway in Penicillium camemberti FM 013

Class: Isoprenoid biosynthesis. Proteins placed by automatic annotation (unreviewed entries).

Sub-pathway: isopentenyl diphosphate from (R)-mevalonate
Step 1 of 3: mevalonate kinase (EC 2.7.1.36). Genes: PCAMFM013_S010g000267 (A0A0G4PC37)
  (R)-mevalonate + ATP = (R)-5-phosphomevalonate + ADP + H(+) [RHEA:17065]
Step 2 of 3: phosphomevalonate kinase (EC 2.7.4.2). Genes: PCAMFM013_S035g000094 (A0A0G4PSF8)
  (R)-5-phosphomevalonate + ATP = (R)-5-diphosphomevalonate + ADP [RHEA:16341]
Step 3 of 3: diphosphomevalonate decarboxylase (EC 4.1.1.33). Genes: PCAMFM013_S002g000628 (A0A0G4NXB2)
  (R)-5-diphosphomevalonate + ATP = isopentenyl diphosphate + ADP + CO2 + phosphate [RHEA:23732]

Not placed at a step:
Other members. Genes: PCAMFM013_S015g000117 (A0A0G4PGQ8)
